# Mismatch repair - Hydrocurvibacter mobilis
KEGG pathway hmz03430
Organism: Hydrocurvibacter mobilis (Prokaryotes > Bacteria > Campylobacterota > Hydrocurvibacte)
The steps and any description are KEGG's general ones. This genome's genes are matched to them by orthology.
Only part of this genome's gene assignments is listed here.
Class: Genetic Information Processing > Replication and repair

[Genes]
ligA (WCX87_07140): DNA ligase (NAD+) [K01972; EC 6.5.1.2]
dnaE (WCX87_06195): DNA polymerase III subunit alpha [K02337; EC 2.7.7.7]
dnaN (WCX87_00010): DNA polymerase III subunit beta [K02338; EC 2.7.7.7]
WCX87_03765: HNH endonuclease [K03555]
xseA (WCX87_09145): exodeoxyribonuclease VII large subunit [K03601; EC 3.1.11.6]
xseB (WCX87_07200): exodeoxyribonuclease VII small subunit [K03602; EC 3.1.11.6]
recJ (WCX87_11250): single-stranded-DNA-specific exonuclease [K07462; EC 3.1.-.-]
